Pathway: Pertussis - Macrotis lagotis (bilby)
KEGG pathway mlao05133
Organism: Macrotis lagotis (bilby) (Eukaryotes > Animals > Mammals > other Metatheria)
The steps and any description are KEGG's general ones. This genome's genes are matched to them by orthology.
Only part of this genome's gene assignments is listed here.
Class: Human Diseases > Infectious disease: bacterial

Interactions and regulation (reference wiring, genes placed by orthology)
* ATP is linked to RHOA (relation type not given).
* RHOA indirectly activates CFL2.
* 3',5'-Cyclic AMP is linked to MAPK11 group (MAPK11, MAPK12, MAPK13, MAPK14) and MAPK3/MAPK1 (relation type not given).
* MAPK11 group activates FOS/JUN by phosphorylation.
* MAPK3/MAPK1 activates FOS/JUN by phosphorylation.
* The complex of C1R + C1S + C1QB activates the complex of C4A + C2.
* IRF1 induces expression of IL12B.
* IRF8 induces expression of IL12B.
* TLR4 activates the complex of MYD88 + TIRAP and TICAM2.
* TLR4 indirectly activates MAPK3/MAPK1 and GNAI3/GNAI1/GNAI2 by phosphorylation.
* GNAI3/GNAI1/GNAI2 indirectly activates MAPK11 group, MAPK9/MAPK10/MAPK8 and MAPK3/MAPK1 by phosphorylation.
* MAPK9/MAPK10/MAPK8 activates FOS/JUN by phosphorylation.
* MYD88 activates the complex of IRAK1 + IRAK4.
* The complex of IRAK1 + IRAK4 activates TRAF6.
* TRAF6 indirectly activates MAPK11 group and MAPK9/MAPK10/MAPK8 by phosphorylation.
* TRAF6 indirectly activates NFKB1/RELA.

Genes
* C1R (141493330): complement component 1, r subcomponent [K01330; EC 3.4.21.41]
* C1S (141493329): complement component 1, s subcomponent [K01331; EC 3.4.21.42]
* C2 (141523469): complement component 2 [K01332; EC 3.4.21.43]
* 141494992: calmodulin-alpha-like [K02183]
* CALM1 (141522247): calmodulin-1 [K02183]
* 141517643: caspase 3 [K02187; EC 3.4.22.56]
* CASP3 (141517644): caspase 3 [K02187; EC 3.4.22.56]
* NFKB1 (141517302): nuclear factor NF-kappa-B p105 subunit [K02580]
* TNF (141489601): tumor necrosis factor superfamily, member 2 [K03156]
* TRAF6 (141518465): TNF receptor-associated factor 6 [K03175; EC 2.3.2.27]
* C1QB (141509013): complement C1q subcomponent subunit B [K03987]
* C4A (141523464): complement component 4 [K03989]
* MAPK3 (141495705): mitogen-activated protein kinase 1/3 [K04371; EC 2.7.11.24]
* MAPK1 (141502056): mitogen-activated protein kinase 1/3 [K04371; EC 2.7.11.24]
* FOS (141522331): proto-oncogene protein c-fos [K04379]
* CASP7 (141521269): caspase 7 [K04397; EC 3.4.22.60]
* MAPK9 (141505911): mitogen-activated protein kinase 8/9/10 (c-Jun N-terminal kinase) [K04440; EC 2.7.11.24]
* MAPK10 (141517534): mitogen-activated protein kinase 8/9/10 (c-Jun N-terminal kinase) [K04440; EC 2.7.11.24]
* MAPK8 (141521017): mitogen-activated protein kinase 8/9/10 (c-Jun N-terminal kinase) [K04440; EC 2.7.11.24]
* MAPK11 (141515526): p38 MAP kinase [K04441; EC 2.7.11.24]
* MAPK12 (141515527): p38 MAP kinase [K04441; EC 2.7.11.24]
* MAPK13 (141523336): p38 MAP kinase [K04441; EC 2.7.11.24]
* MAPK14 (141523339): p38 MAP kinase [K04441; EC 2.7.11.24]
* JUN (141512408): transcription factor AP-1 [K04448]
* RHOA (141495984): Ras homolog gene family, member A [K04513]
* GNAI3 (141488353): guanine nucleotide-binding protein G(i) subunit alpha [K04630]
* GNAI1 (141493117): guanine nucleotide-binding protein G(i) subunit alpha [K04630]
* GNAI2 (141496010): guanine nucleotide-binding protein G(i) subunit alpha [K04630]
* MYD88 (141496587): myeloid differentiation primary response protein MyD88 [K04729]
* IRAK1 (141503224): interleukin-1 receptor-associated kinase 1 [K04730; EC 2.7.11.1]
* IRAK4 (141493458): interleukin-1 receptor-associated kinase 4 [K04733; EC 2.7.11.1]
* RELA (141518767): transcription factor p65 [K04735]
* TIRAP (141508077): toll-interleukin 1 receptor (TIR) domain-containing adaptor protein [K05403]
* TICAM2 (141503133): TRIF-related adaptor molecule [K05409]
* IL12B (141506075): interleukin 12B [K05425]
* IL23A (141515090): interleukin 23 subunit alpha [K05426]
* ITGB1 (141492634): integrin beta 1 [K05719]
* 141504164: integrin beta 1 [K05719]
* CFL2 (141506502): cofilin [K05765]
* 141502440: integrin alpha M [K06461]
* ITGB2 (141489170): integrin beta 2 [K06464]
* ITGA5 (141514711): integrin alpha 5 [K06484]
* IRF1 (141506458): interferon regulatory factor 1 [K09444]
* 141519889: pulmonary surfactant-associated protein A [K10067]
* IRF8 (141498582): interferon regulatory factor 8 [K10155]
* TLR4 (141505679): toll-like receptor 4 [K10160]
* NOS2 (141488718): nitric-oxide synthase, inducible [K13241; EC 1.14.13.39]
